Propanoate degradation in Cerasibacillus quisquiliarum

Class: Organic acid metabolism. Proteins placed by automatic annotation (unreviewed entries).

Member: methylisocitrate lyase (EC 4.1.3.30). Genes: prpB (CQU01_02700, A0A511UY23)
  (2S,3R)-3-hydroxybutane-1,2,3-tricarboxylate = pyruvate + succinate [RHEA:16809]
